Pentose phosphate pathway in Shimia litoralis

Class: Carbohydrate degradation. Proteins placed by automatic annotation (unreviewed entries).

Sub-pathway: D-ribose 5-phosphate from D-ribulose 5-phosphate (non-oxidative stage)
Step 1 of 1: ribose-5-phosphate isomerase (EC 5.3.1.6). Genes: rpiA (FAP39_05835, A0A4V6F220)
  aldehydo-D-ribose 5-phosphate = D-ribulose 5-phosphate [RHEA:14657]

Sub-pathway: D-glyceraldehyde 3-phosphate and beta-D-fructose 6-phosphate from D-ribose 5-phosphate and D-xylulose 5-phosphate (non-oxidative stage)
Step 2 of 3: transaldolase (EC 2.2.1.2). Genes: fsa (FAP39_01390, A0A4U7NBY8)
  D-sedoheptulose 7-phosphate + D-glyceraldehyde 3-phosphate = D-erythrose 4-phosphate + beta-D-fructose 6-phosphate [RHEA:17053]

Sub-pathway: D-ribulose 5-phosphate from D-glucose 6-phosphate (oxidative stage)
Step 1 of 3: glucose-6-phosphate dehydrogenase (NADP(+)) (EC 1.1.1.49); glucose-6-phosphate dehydrogenase [NAD(P)(+)] (EC 1.1.1.363). Genes: zwf (FAP39_07210, A0A4U7N9A1)
  D-glucose 6-phosphate + NADP(+) = 6-phospho-D-glucono-1,5-lactone + NADPH + H(+) [RHEA:15841]
Step 2 of 3: 6-phosphogluconolactonase (EC 3.1.1.31). Genes: pgl (FAP39_07205, A0A4U7N6H4)
  6-phospho-D-glucono-1,5-lactone + H2O = 6-phospho-D-gluconate + H(+) [RHEA:12556]
Step 3 of 3: phosphogluconate dehydrogenase (NADP(+)-dependent, decarboxylating) (EC 1.1.1.44). Genes: gndA (FAP39_04765, A0A4U7N7K3)
  6-phospho-D-gluconate + NADP(+) = D-ribulose 5-phosphate + CO2 + NADPH [RHEA:10116]
